Organism: Cytobacillus firmus. Proteins placed by automatic annotation (unreviewed entries).

Sub-pathway: allantoate from (S)-allantoin
Step 1 of 1: allantoinase (EC 3.5.2.5). Genes: allB (DFO70_106344, A0A366JYR6)
  (S)-allantoin + H2O = allantoate + H(+) [RHEA:17029]

Pathway: (S)-allantoin degradation (nitrogen metabolism) in Cytobacillus firmus.
